Response to heavy metals

Organism: Ipomoea triloba
Source: Plant Reactome R-ITR-9618278; GO: response to abiotic stimulus (GO:0009628)

Inferred computationally, by protein orthology, from the curated rice pathway; names of forms and residue numbers follow that pathway's proteins.

Parent pathway: Responses to stimuli: abiotic stimuli and stresses
Sub-pathways:
- Arsenic uptake and detoxification
- Response to Aluminum stress

Participating genes (sub-pathways included) (34): LOC115995847, LOC115999088, LOC116000403, LOC116000459, LOC116005312, LOC116015231, LOC116015356, LOC116016575, LOC116016910, LOC116016911, LOC116020798, LOC116020887, LOC116022810, LOC116022984, LOC116025987, LOC116026110, LOC116026878, LOC116027028, LOC116028304, LOC116028444, LOC116031677, LOC116031852, LOC116031878, LOC116032402, LOC116033028, LOC116033032, LOC116033512, LOC116033600, itb01g06690, itb04g04870, itb04g04880, itb10g05790, itb10g05810, itb13g16020